Organism: Mus musculus (translated from human by orthology)

Regulation collected from pathway and interaction resources:
- Hnf4a (Hepatocyte nuclear factor 4-alpha) acts on [this gene product] [SPIKE; PMID 15144905]
- Zfhx3 inhibits [this gene product] [SPIKE; PMID 16251211]
- Signalling regulators without a cited paper, each inhibits [this gene product]: Fos, Hgf, Tp53, Tp73, Zhx2 [Wang]
- Signalling regulators without a cited paper, each activates [this gene product]: Foxa1, Foxa3, Jun, Nr3c1 [Wang]
- Tp53 (Cellular tumor antigen p53) represses transcription of [this gene product] [ExTRI, RegNetwork, SIGNOR, TFactS, TRED, TRRUST, DoRothEA confidence A; PMID 11572852, 11798803, 11891535, 14522900, 15657445, 15743813, 16203738, 18212064, 18573881, 9891062]
- Zfhx3 represses transcription of [this gene product] [ExTRI, GEREDB, GOA, SIGNOR, TRRUST, DoRothEA confidence D; PMID 11314020, 11786962, 14654895, 15671546, 15750593, 17671116, 18312352, 25105025, 7507206]
- Cebpa (CCAAT/enhancer-binding protein alpha) induces transcription of [this gene product] [DoRothEA-A, ExTRI, HTRI, HTRIdb, NTNU.Curated, PAZAR, TRRUST, DoRothEA confidence A; PMID 1377818, 15924879, 17188819, 7518671, 7549116]
- Nr3c1 (Glucocorticoid receptor) represses transcription of [this gene product] [ExTRI, GEREDB, NTNU.Curated, PAZAR, DoRothEA confidence D; PMID 1708774, 1723485, 11549270, 1689301]
- Zhx2 (Zinc fingers and homeoboxes protein 2) represses transcription of [this gene product] [ExTRI, GEREDB, TRRUST, DoRothEA confidence D; PMID 10673330, 18194454, 19273305, 23837980]
- Cbx1 (Chromobox protein homolog 1) regulates transcription of [this gene product] [PAZAR; PMID 11549270, 1689301]
- Foxa1 (Hepatocyte nuclear factor 3-alpha) induces transcription of [this gene product] [ENCODE-proximal, ExTRI, GEREDB, NTNU.Curated, PAZAR, DoRothEA confidence D; PMID 10455192, 14521963]
- Foxm1 represses transcription of [this gene product] [ExTRI, GEREDB, NTNU.Curated; PMID 12215259, 9891062]
- Hnf4a (Hepatocyte nuclear factor 4-alpha) induces transcription of [this gene product] [DoRothEA-A, ExTRI, PAZAR, SIGNOR, TRRUST, DoRothEA confidence A; PMID 15144905, 9792724]
- Jun (Transcription factor Jun) induces transcription of [this gene product] [ExTRI, NTNU.Curated; PMID 1708774, 7537266]
- Zbtb20 (Zinc finger and BTB domain-containing protein 20) represses transcription of [this gene product] [ExTRI, SIGNOR; PMID 18669658, 23776228]
- Ar (Androgen receptor) regulates transcription of [this gene product] [HTRIdb; PMID 20610535]
- Fos (Protein c-Fos) induces transcription of [this gene product] [ExTRI, GEREDB, NTNU.Curated; PMID 1708774]
- Hnf1b (Hepatocyte nuclear factor 1-beta) induces transcription of [this gene product] [SIGNOR; PMID 7549116]
- Hnf4g induces transcription of [this gene product] [SIGNOR, TRRUST, DoRothEA confidence D; PMID 9792724]
- Ing1 (Inhibitor of growth protein 1) represses transcription of [this gene product] [TRRUST; PMID 14522900]
- Nanog (Homeobox protein NANOG) represses transcription of [this gene product] [SIGNOR, TRRUST, DoRothEA confidence D; PMID 15983365]
- Nf1 (Neurofibromin) represses transcription of [this gene product] [TRRUST; PMID 7549116]
- Nfic (Nuclear factor 1 C-type) induces transcription of [this gene product] [ExTRI, ReMap, RegNetwork, TRED, DoRothEA confidence B; PMID 15716018]
- Nkx2-8 (Homeobox protein Nkx-2.8) induces transcription of [this gene product] [GOA; PMID 9446603]
- Nr1d1 (Nuclear receptor subfamily 1 group D member 1) represses transcription of [this gene product] [ExTRI, NTNU.Curated; PMID 11058961]
- Nr1d2 (Nuclear receptor subfamily 1 group D member 2) represses transcription of [this gene product] [ExTRI, NTNU.Curated; PMID 11058961]
- Pou5f1 (POU domain, class 5, transcription factor 1) represses transcription of [this gene product] [Pavlidis2021; PMID 14990861]
- Rarb (Retinoic acid receptor beta) represses transcription of [this gene product] [ExTRI, NTNU.Curated; PMID 7519016]
- Sirt2 (NAD-dependent protein deacetylase sirtuin-2) induces transcription of [this gene product] [TRRUST; PMID 14522900]
- Binding partners, no direction known: Casp3 [HINT, InnateDB; PMID 19267404, 31811908]; Sgsm2 [HPRD, SPIKE; PMID 16169070]; Yap1 [KEGG]

Target: Afp
Identifier: P02772
Protein name: Alpha-fetoprotein